D-ribose degradation in Trichoderma gamsii

Class: Carbohydrate metabolism. Proteins placed by automatic annotation (unreviewed entries).

Sub-pathway: D-ribose 5-phosphate from beta-D-ribopyranose
Step 2 of 2: ribokinase (EC 2.7.1.15). Genes: TGAM01_v201773 (A0A2P4ZYZ5)
  D-ribose + ATP = D-ribose 5-phosphate + ADP + H(+) [RHEA:13697]
